Sulfur metabolism in Rhizobium oryzae CGMCC 1 7048
Subsystem of EMBL GEMs Rhizobium oryzae CGMCC 1 7048, a genome-scale metabolic model of Rhizobium oryzae CGMCC 1 7048. It holds 5 reactions and 3 genes.
The model file names no subsystems; reactions are grouped by the subsystem or pathway that their identifiers have in BiGG, VMH, KEGG or MetaCyc, so a group may be only a fragment of its pathway.

- Adenosine 5'-phosphosulfate + Reduced thioredoxin -> AMP + 2 H+ + Sulfite + Oxidized thioredoxin in the cytosol. Adenosine 5'-phosphosulfate reductase; (EC 1.8.4.10), encoded by WP_075629878.1.
- 2 Reduced glutathione + Thiosulfate <-> Oxidized glutathione + Hydrogen sulfide + Sulfite in the cytosol. Thiosulfate Reductase (EC 2.8.1.3), no gene assigned.
- Reduced FMN + O2 + Taurine -> Aminoacetaldehyde + FMN + H+ + H2O + Sulfite in the cytosol. FMNH2 dependent monooxygenase, encoded by WP_075626775.1.
- Aminoacetaldehyde + H2O + NAD+ -> Glycine + 2 H+ + NADH in the cytosol. Aminoacetaldehyde oxidation, encoded by WP_075628238.1.
- 3 H2O + 3 NADP+ + Methanethiol <-> 4 H+ + Methanesulfonate + 3 NADPH in the cytosol. Metanesulfonate reductase  NADPH2 (EC 1.8.2.2), no gene assigned.